One subsystem of EMBL GEMs Rhodopirellula islandica K833, a genome-scale metabolic model of Rhodopirellula islandica K833: 24 reactions and 35 genes.
The model file names no subsystems; reactions are grouped by the subsystem or pathway that their identifiers have in BiGG, VMH, KEGG or MetaCyc, so a group may be only a fragment of its pathway.

- Ethanol + NADP+ ⇌ Acetaldehyde + H+ + NADPH in the cytosol. Alcohol dehydrogenase (ethanol, NADP) (EC 1.1.1.1, 1.1.1.184, 1.1.1.2), encoded by WP_047814038.1 or WP_047814281.1.
- D-Glycerate 2-phosphate ⇌ H2O + Phosphoenolpyruvate in the cytosol. Enolase (EC 4.2.1.11), encoded by WP_047813747.1.
- ADP + H+ + Phosphoenolpyruvate → ATP + Pyruvate in the cytosol. Pyruvate kinase (EC 2.7.1.40), encoded by WP_047816518.1 or WP_047817367.1.
- L-Lactate + NAD+ ⇌ H+ + NADH + Pyruvate in the cytosol. L-lactate dehydrogenase (EC 1.1.1.27), encoded by WP_047816261.1 or WP_047817322.1.
- CoA + NAD+ + Pyruvate → Acetyl-CoA + CO2 + NADH in the cytosol. Pyruvate dehydrogenase (EC 2.3.1.12), encoded by (WP_047814661.1 and WP_047816971.1 and WP_047816972.1) or (WP_047816209.1 and WP_047816971.1 and WP_047816972.1).
- CoA + Pyruvate + 2 Oxidized ferredoxin → Acetyl-CoA + CO2 + H+ + 2 Reduced ferredoxin in the cytosol. Pyruvate-ferredoxin oxidoreductase (EC 1.2.7.1, 1.2.7.11), no gene assigned.
- ATP + H2O + Pyruvate → AMP + 2 H+ + Phosphoenolpyruvate + Phosphate in the cytosol. Phosphoenolpyruvate synthase (EC 2.7.9.2), encoded by WP_047813955.1.
- D-Glucose 1-phosphate + H2O → D-Glucose + Phosphate in the periplasm. Glucose-1-phosphatase (EC 3.1.3.10), encoded by WP_047816580.1.
- NAD+ + Dihydrolipolprotein → H+ + NADH + Lipoylprotein in the cytosol. Glycine-cleavage complex (EC 1.8.1.4), encoded by WP_047816209.1.
- ATP + D-Glucose → ADP + D-Glucose 6-phosphate + H+ in the cytosol. Hexokinase (D-glucose:ATP) (EC 2.7.1.2), encoded by WP_047812854.1 or WP_047817255.1 or WP_047817604.1.
- D-Glucose 6-phosphate ⇌ D-Fructose 6-phosphate in the cytosol. Glucose-6-phosphate isomerase (EC 5.3.1.9), encoded by WP_047815198.1.
- ATP + D-Fructose 6-phosphate → ADP + D-Fructose 1,6-bisphosphate + H+ in the cytosol. Phosphofructokinase (EC 2.7.1.11), encoded by WP_047816593.1.
- D-Fructose 1,6-bisphosphate ⇌ Dihydroxyacetone phosphate + Glyceraldehyde 3-phosphate in the cytosol. Fructose-bisphosphate aldolase (EC 4.1.2.13), encoded by WP_047813693.1 or WP_047814385.1.
- Dihydroxyacetone phosphate ⇌ Glyceraldehyde 3-phosphate in the cytosol. Triose-phosphate isomerase (EC 5.3.1.1), encoded by WP_047815021.1 or WP_047816589.1.
- Glyceraldehyde 3-phosphate + NAD+ + Phosphate ⇌ 3-Phospho-D-glyceroyl phosphate + H+ + NADH in the cytosol. Glyceraldehyde-3-phosphate dehydrogenase (EC 1.2.1.59), encoded by WP_047816241.1.
- 3-Phospho-D-glyceroyl phosphate + H+ + NADPH → Glyceraldehyde 3-phosphate + NADP+ + Phosphate in the cytosol. Glyceraldehyde-3-phosphate dehydrogenase (NAD(P)+) (phosphorylating) (EC 1.2.1.59), encoded by WP_047816241.1.
- 3-Phospho-D-glycerate + ATP ⇌ 3-Phospho-D-glyceroyl phosphate + ADP in the cytosol. Phosphoglycerate kinase (EC 2.7.2.3), encoded by WP_047816589.1.
- D-Fructose 6-phosphate + Diphosphate → D-Fructose 1,6-bisphosphate + H+ + Phosphate in the cytosol. Phosphofructokinase (ppi-dependent (EC 2.7.1.90), encoded by WP_047814238.1.
- D-Glycerate 2-phosphate ⇌ 3-Phospho-D-glycerate in the cytosol. Phosphoglycerate mutase (EC 5.4.2.12), encoded by WP_047812486.1 or WP_047815688.1 or WP_053061102.1 or WP_083434753.1 or WP_083435040.1.
- Glycogen → Branching glycogen in the cytosol. 1,4-alpha-glucan branching enzyme (glycogen -> bglycogen) (EC 2.4.1.18), encoded by WP_047816236.1.
- Branching glycogen → Glycogen in the cytosol. Glycogen debranching enzyme (bglycogen -> glycogen) (EC 2.4.1.18), no gene assigned.
- Glycogen + Phosphate → D-Glucose 1-phosphate in the cytosol. Glycogen phosphorylase, encoded by WP_047814226.1 or WP_047816236.1 or WP_047817098.1.
- ATP + D-Glucose 1-phosphate + H+ → ADPglucose + Diphosphate in the cytosol. Glucose-1-phosphate adenylyltransferase (EC 2.7.7.27), encoded by WP_047816580.1 or WP_047817530.1.
- ADPglucose → ADP + Glycogen + H+ in the cytosol. Glycogen synthase (ADPGlc) (EC 2.4.1.21), encoded by WP_047813169.1 or WP_047815323.1.

Genes: WP_047814038.1, WP_047814281.1, WP_047813747.1, WP_047813693.1, WP_047814385.1, WP_047816580.1, WP_047816241.1, WP_047816209.1, WP_047816236.1, WP_047814226.1, WP_047817098.1, WP_047813169.1, WP_047815323.1, WP_047817530.1, WP_047812854.1, WP_047817255.1, WP_047817604.1, WP_047816261.1, WP_047817322.1, WP_047814661.1, WP_047816971.1, WP_047816972.1, WP_047816593.1, WP_047814238.1, WP_047815198.1, WP_047816589.1, WP_047812486.1, WP_047815688.1, WP_053061102.1, WP_083434753.1, WP_083435040.1, WP_047813955.1, WP_047816518.1, WP_047817367.1, WP_047815021.1

Subsystem: Glycolysis / Gluconeogenesis